L-lysine degradation via saccharopine pathway in Brevundimonas mediterranea

Class: Amino-acid degradation. Proteins placed by automatic annotation (unreviewed entries).

Sub-pathway: glutaryl-CoA from L-lysine
Step 6 of 6: dihydrolipoyllysine-residue succinyltransferase (EC 2.3.1.61). Genes: sucB (BREV_BREV_01549, A0A7Z8Y3A9)
  N(6)-[(R)-dihydrolipoyl]-L-lysyl-[protein] + succinyl-CoA = N(6)-[(R)-S(8)-succinyldihydrolipoyl]-L-lysyl-[protein] + CoA [RHEA:15213]
